CD34
Organism: Sus scrofa

Receptors in cell-cell communication lists:
1. SELE (E-selectin): listed by ConnectomeDB2025; inferred from the human pair; PMID 29296932
2. SELL: listed by ConnectomeDB2025; inferred from the human pair; PMID 7692600, 8977216
3. SELP: listed by ConnectomeDB2025; inferred from the human pair; PMID 29296932